EMBL GEMs Caldicellulosiruptor bescii DSM 6725: Glutamate metabolism
Organism: Caldicellulosiruptor bescii DSM 6725
3 reactions and 7 genes.
The model file names no subsystems; reactions are grouped by the subsystem or pathway that their identifiers have in BiGG, VMH, KEGG or MetaCyc, so a group may be only a fragment of its pathway.

1. Glutamine synthetase, EC 6.3.1.2
   ATP + L-Glutamate + Ammonium => ADP + L-Glutamine + H+ + Phosphate  (cytosol)
   Genes: glnA

2. Glutamate synthase  NADH2, EC 1.4.1.14
   2-Oxoglutarate + L-Glutamine + H+ + Nicotinamide adenine dinucleotide - reduced => 2 L-Glutamate + Nicotinamide adenine dinucleotide  (cytosol)
   Genes: ATHE_RS11885 and ATHE_RS11870 and ATHE_RS11875 and ATHE_RS11880 and ATHE_RS11890

3. Glutamate synthase (NADPH), EC 1.4.1.13
   2-Oxoglutarate + L-Glutamine + H+ + Nicotinamide adenine dinucleotide phosphate - reduced => 2 L-Glutamate + Nicotinamide adenine dinucleotide phosphate  (cytosol)
   Genes: ATHE_RS11885 and gltA

Genes: glnA, ATHE_RS11885, ATHE_RS11870, ATHE_RS11875, ATHE_RS11880, ATHE_RS11890, gltA